Carbohydrate metabolism > gluconeogenesis > cytosolic fructose-1,6-bisphosphatase
Lonicera japonica, MapMan bin assignment (PLAZA 5.0)

Identifier: 3.10.3
Parent bin: Carbohydrate metabolism > gluconeogenesis

Genes assigned to this bin (2):
- Lj4C695T4
- Lj7C372T1
